A KEGG organism pathway
Organism: Streptomyces lunaelactis (Prokaryotes > Bacteria > Actinomycetota > Streptomyces)
Projected from a reference pathway through KEGG orthologs, so not all of it need apply to this organism.

[Interactions and regulation (reference wiring, genes placed by orthology)]
- Key: -> activation, -| inhibition, => induced expression, =| repressed expression, --- binding, -+- dissociation, ..> indirect effect, -/- lost interaction, ... state change.
- ptsP -> SLUN_20980 [ptsH]/SLUN_29565 [ptsH] (phosphorylation)
- SLUN_20980 [ptsH]/SLUN_29565 [ptsH] -> SLUN_06135 [crr]; SLUN_14860 [nagE]/SLUN_14865 [nagE]; SLUN_17865 [scrA] (phosphorylation)
- SLUN_06135 [crr] is linked to D-Glucose 6-phosphate (relation type not given)
- SLUN_14860 [nagE]/SLUN_14865 [nagE] is linked to N-Acetyl-D-glucosamine 6-phosphate (relation type not given)
- SLUN_06135 [crr] is linked to Maltose 6'-phosphate/D-Glucose 6-phosphate (relation type not given)
- SLUN_17865 [scrA] is linked to Sucrose 6-phosphate (relation type not given)
- SLUN_06135 [crr] is linked to Arbutin 6-phosphate/Salicin 6-phosphate/6-Phospho-beta-D-glucosyl-(1,4)-D-glucose (relation type not given)
- SLUN_06135 [crr] is linked to N-Acetylmuramic acid 6-phosphate (relation type not given)
- SLUN_06135 [crr] is linked to alpha,alpha'-Trehalose 6-phosphate (relation type not given)
- D-Glucose is linked to SLUN_06135 [crr] (relation type not given)
- N-Acetyl-D-glucosamine is linked to SLUN_14860 [nagE]/SLUN_14865 [nagE] (relation type not given)
- Maltose/D-Glucose is linked to SLUN_06135 [crr] (relation type not given)
- Sucrose is linked to SLUN_17865 [scrA] (relation type not given)
- Arbutin/Salicin/Cellobiose is linked to SLUN_06135 [crr] (relation type not given)
- alpha,alpha-Trehalose is linked to SLUN_06135 [crr] (relation type not given)
- N-Acetylmuramate is linked to SLUN_06135 [crr] (relation type not given)

[Genes]
- ptsP (SLUN_06140): phosphoenolpyruvate--protein phosphotransferase [K08483; EC 2.7.3.9]
- SLUN_20980: HPr family phosphocarrier protein [K02784]
- SLUN_29565: HPr family phosphocarrier protein [K02784]
- SLUN_06135: phosphoenolpyruvate--carbohydrate phosphotransferase [K02777; EC 2.7.1.-]
- SLUN_14860: PTS lactose transporter subunit IIC [K02804; EC 2.7.1.193]
- SLUN_14865: PTS sugar transporter subunit IIA [K02804; EC 2.7.1.193]
- SLUN_17865: PTS alpha-glucoside transporter subunit IIA [K02810; EC 2.7.1.211]

This pathway is Phosphotransferase system (PTS) - Streptomyces lunaelactis.
KEGG pathway slk02060
Class: Environmental Information Processing > Membrane transport
